LPS lipid A biosynthesis in Terasakiella magnetica

Class: Bacterial outer membrane biogenesis. Proteins placed by automatic annotation (unreviewed entries).

Member: glucosamine-1-phosphate N-acetyltransferase (EC 2.3.1.157); UDP-N-acetylglucosamine diphosphorylase (EC 2.7.7.23). Genes: glmU (MTBPR1_90134, A0A1C3RLX2)
  alpha-D-glucosamine 1-phosphate + acetyl-CoA = N-acetyl-alpha-D-glucosamine 1-phosphate + CoA + H(+) [RHEA:13725]
  N-acetyl-alpha-D-glucosamine 1-phosphate + UTP + H(+) = UDP-N-acetyl-alpha-D-glucosamine + diphosphate [RHEA:13509]
Member: UDP-3-O-(3-hydroxymyristoyl)glucosamine N-acyltransferase (EC 2.3.1.191). Genes: lpxD (MTBPR1_10277, A0A1C3RCN2)
  a UDP-3-O-[(3R)-3-hydroxyacyl]-alpha-D-glucosamine + a (3R)-hydroxyacyl-[ACP] = a UDP-2-N,3-O-bis[(3R)-3-hydroxyacyl]-alpha-D-glucosamine + holo-[ACP] + H(+) [RHEA:53836]
Member: lipid-A-disaccharide synthase (EC 2.4.1.182). Genes: lpxB (MTBPR1_10281, A0A1C3RCS5)
  a lipid X + a UDP-2-N,3-O-bis[(3R)-3-hydroxyacyl]-alpha-D-glucosamine = a lipid A disaccharide + UDP + H(+) [RHEA:67828]
